Glycerophospholipid metabolism in Hyphomonas adhaerens MHS-3

Class: Membrane lipid metabolism. Proteins placed by automatic annotation (unreviewed entries).

Member: glycerol-3-phosphate dehydrogenase [NAD(P)(+)] (EC 1.1.1.94); glycerol-3-phosphate dehydrogenase (NAD(+)) (EC 1.1.1.8). Genes: gpsA (HAD_08335, A0A069E6I9)
  sn-glycerol 3-phosphate + NAD(+) = dihydroxyacetone phosphate + NADH + H(+) [RHEA:11092]
  sn-glycerol 3-phosphate + NADP(+) = dihydroxyacetone phosphate + NADPH + H(+) [RHEA:11096]
